Lipoprotein biosynthesis (N-acyl transfer) in Sutterella wadsworthensis 2_1_59BFAA

Class: Protein modification. Proteins placed by automatic annotation (unreviewed entries).

Member: apolipoprotein N-acyltransferase (EC 2.3.1.269). Genes: lnt (HMPREF9465_00508, K1JNX1)
  N-terminal S-1,2-diacyl-sn-glyceryl-L-cysteinyl-[lipoprotein] + a glycerophospholipid = N-acyl-S-1,2-diacyl-sn-glyceryl-L-cysteinyl-[lipoprotein] + a 2-acyl-sn-glycero-3-phospholipid + H(+) [RHEA:48228]
